Organism: Aspergillus versicolor CBS 583.65. Proteins placed by automatic annotation (unreviewed entries).

Other members. Genes: ASPVEDRAFT_185879 (A0A1L9PAA1), ASPVEDRAFT_80360 (A0A1L9PB73), ASPVEDRAFT_137363 (A0A1L9PT25)

Pathway: protein sumoylation (protein modification) in Aspergillus versicolor CBS 583.65.
